# Biotin metabolism - Vreelandella piezotolerans
KEGG pathway hpiz00780
Organism: Vreelandella piezotolerans (Prokaryotes > Bacteria > other Gammaproteobacteria > Vreelandella)
Derived from the reference map by orthology, which does not show that the pathway is active here.
Class: Metabolism > Metabolism of cofactors and vitamins

## Biotin biosynthesis, pimeloyl-ACP/CoA => biotin (module M00123, complete in this genome)
1. Pimeloyl-[acyl-carrier protein] => 8-Amino-7-oxononanoate. Pimeloyl-[acyl-carrier protein] + L-Alanine <=> 8-Amino-7-oxononanoate + Acyl-carrier protein + CO2 (R10124, EC 2.3.1.47). Catalysed by 8-amino-7-oxononanoate synthase: bioF (GYM47_03050), GYM47_11300.
2. New starting compound: Pimeloyl-CoA => 8-Amino-7-oxononanoate. Pimeloyl-CoA + L-Alanine <=> 8-Amino-7-oxononanoate + CoA + CO2 (R03210, EC 2.3.1.47). Catalysed by 8-amino-7-oxononanoate synthase: bioF, GYM47_11300.
3. 8-Amino-7-oxononanoate => 7,8-Diaminononanoate. S-Adenosyl-L-methionine + 8-Amino-7-oxononanoate <=> S-Adenosyl-4-methylthio-2-oxobutanoate + 7,8-Diaminononanoate (R03231, EC 2.6.1.62). Catalysed by adenosylmethionine---8-amino-7-oxononanoate aminotransferase: bioA (GYM47_03030).
4. 7,8-Diaminononanoate => Dethiobiotin. ATP + 7,8-Diaminononanoate + CO2 <=> ADP + Orthophosphate + Dethiobiotin (R03182, EC 6.3.3.3). Catalysed by dethiobiotin synthetase: bioD (GYM47_03035).
5. Dethiobiotin => Biotin. Dethiobiotin + Sulfur donor + 2 S-Adenosyl-L-methionine + 2 e- + 2 H+ <=> Biotin + 2 L-Methionine + 2 5'-Deoxyadenosine (R01078, EC 2.8.1.6). Catalysed by biotin synthase: bioB (GYM47_03055).

## Pimeloyl-ACP biosynthesis, BioC-BioH pathway, malonyl-ACP => pimeloyl-ACP (module M00572, partly present)
1. Malonyl-[acyl-carrier protein] => Malonyl-[acp] methyl ester. S-Adenosyl-L-methionine + Malonyl-[acyl-carrier protein] <=> S-Adenosyl-L-homocysteine + Malonyl-[acp] methyl ester (R09543, EC 2.1.1.197). Catalysed by malonyl-CoA O-methyltransferase: GYM47_03040.
2. Malonyl-[acp] methyl ester => 3-Ketoglutaryl-[acp] methyl ester. Malonyl-[acp] methyl ester + Malonyl-[acyl-carrier protein] <=> 3-Ketoglutaryl-[acp] methyl ester + CO2 + Acyl-carrier protein (R10115, EC 2.3.1.179, 2.3.1.41). Catalysed by 3-oxoacyl-[acyl-carrier-protein] synthase I: fabB (GYM47_00730); 3-oxoacyl-[acyl-carrier-protein] synthase II: fabF (GYM47_13665), fabF (GYM47_10375).
3. 3-Ketoglutaryl-[acp] methyl ester => 3-Hydroxyglutaryl-[acp] methyl ester. 3-Ketoglutaryl-[acp] methyl ester + NADPH + H+ <=> 3-Hydroxyglutaryl-[acp] methyl ester + NADP+ (R10116, EC 1.1.1.100). Catalysed by 3-oxoacyl-[acyl-carrier protein] reductase: GYM47_17295, GYM47_09330, fabG (GYM47_10385).
4. 3-Hydroxyglutaryl-[acp] methyl ester => Enoylglutaryl-[acp] methyl ester. 3-Hydroxyglutaryl-[acp] methyl ester <=> Enoylglutaryl-[acp] methyl ester + H2O (R10117, EC 4.2.1.59). Catalysed by 3-hydroxyacyl-[acyl-carrier-protein] dehydratase: fabZ (GYM47_02735).
5. Enoylglutaryl-[acp] methyl ester => Glutaryl-[acp] methyl ester. Reaction R10118. No gene is listed for this step.
6. Glutaryl-[acp] methyl ester => 3-Ketopimeloyl-[acp] methyl ester. Glutaryl-[acp] methyl ester + Malonyl-[acyl-carrier protein] <=> 3-Ketopimeloyl-[acp] methyl ester + CO2 + Acyl-carrier protein (R10119, EC 2.3.1.179, 2.3.1.41). Catalysed by 3-oxoacyl-[acyl-carrier-protein] synthase I: fabB; 3-oxoacyl-[acyl-carrier-protein] synthase II: fabF.
7. 3-Ketopimeloyl-[acp] methyl ester => 3-Hydroxypimeloyl-[acp] methyl ester. 3-Ketopimeloyl-[acp] methyl ester + NADPH + H+ <=> 3-Hydroxypimeloyl-[acp] methyl ester + NADP+ (R10120, EC 1.1.1.100). Catalysed by 3-oxoacyl-[acyl-carrier protein] reductase: GYM47_17295, GYM47_09330, fabG.
8. 3-Hydroxypimeloyl-[acp] methyl ester => Enoylpimeloyl-[acp] methyl ester. 3-Hydroxypimeloyl-[acp] methyl ester <=> Enoylpimeloyl-[acp] methyl ester + H2O (R10121, EC 4.2.1.59). Catalysed by 3-hydroxyacyl-[acyl-carrier-protein] dehydratase: fabZ.
9. Enoylpimeloyl-[acp] methyl ester => Pimeloyl-[acyl-carrier protein] methyl ester. Reaction R10122. No gene is listed for this step.
10. Pimeloyl-[acyl-carrier protein] methyl ester => Pimeloyl-[acyl-carrier protein]. Pimeloyl-[acyl-carrier protein] methyl ester + H2O <=> Pimeloyl-[acyl-carrier protein] + Methanol (R09725, EC 3.1.1.85). Catalysed by pimeloyl-[acyl-carrier protein] methyl ester esterase: GYM47_03045.

## Further reactions
8-Amino-7-(carboxyamino)nonanoate => Dethiobiotin. 8-Amino-7-(carboxyamino)nonanoate + ATP <=> Dethiobiotin + ADP + Orthophosphate (R12934, EC 6.3.3.3). Catalysed by dethiobiotin synthetase: bioD.
Biotin => Biotinyl-5'-AMP. ATP + Biotin <=> Diphosphate + Biotinyl-5'-AMP (R01074, EC 6.3.4.15). Catalysed by BirA family transcriptional regulator, biotin operon repressor / biotin---[acetyl-CoA-carboxylase] ligase: GYM47_00845.
Biotinyl-5'-AMP => Holo-[carboxylase]. Biotinyl-5'-AMP + Apo-[carboxylase] <=> AMP + Holo-[carboxylase] (R05145, EC 6.3.4.15). Catalysed by BirA family transcriptional regulator, biotin operon repressor / biotin---[acetyl-CoA-carboxylase] ligase: GYM47_00845.

## Modules complete in this genome
Biotin biosynthesis, pimeloyl-ACP/CoA => biotin (M00123)
